One subsystem of EMBL GEMs Methylocella silvestris BL2, a genome-scale metabolic model of Methylocella silvestris BL2: 36 reactions and 27 genes.
The model file names no subsystems; reactions are grouped by the subsystem or pathway that their identifiers have in BiGG, VMH, KEGG or MetaCyc, so a group may be only a fragment of its pathway.

- N2-Acetyl-L-ornithine + H2O → Acetate + Ornithine in the cytosol. Acetylornithine deacetylase (EC 3.5.1.16), encoded by WP_012590053.1.
- Carbamoyl phosphate + Ornithine ⇌ L-Citrulline + H+ + Phosphate in the cytosol. Ornithine carbamoyltransferase (EC 2.1.3.3), encoded by WP_012589871.1.
- L-Aspartate + ATP + L-Citrulline → AMP + N(omega)-(L-Arginino)succinate + H+ + Diphosphate in the cytosol. Argininosuccinate synthase (EC 6.3.4.5), encoded by WP_012590227.1 or WP_012590417.1.
- N(omega)-(L-Arginino)succinate ⇌ L-Arginine + Fumarate in the cytosol. Argininosuccinate lyase (EC 4.3.2.1), encoded by WP_012590227.1.
- L-Arginine + Succinyl-CoA → CoA + H+ + N2-Succinyl-L-arginine in the cytosol. Arginine succinyltransferase (EC 2.3.1.109), no gene assigned.
- 2 H+ + 2 H2O + N2-Succinyl-L-arginine → CO2 + 2 Ammonium + N2-Succinyl-L-ornithine in the cytosol. Succinylarginine dihydrolase (EC 3.5.3.23), encoded by WP_012589668.1 or WP_012589872.1.
- 2-Oxoglutarate + N2-Succinyl-L-ornithine → L-Glutamate + N2-Succinyl-L-glutamate 5-semialdehyde in the cytosol. Succinylornithine transaminase (EC 2.6.1.81), encoded by WP_012589668.1 or WP_012589872.1.
- Acetyl-CoA + L-Glutamate → N-Acetyl-L-glutamate + CoA + H+ in the cytosol. N-acetylglutamate synthase (EC 2.3.1.1), encoded by WP_012591514.1.
- N-Acetyl-L-glutamate + ATP → N-Acetyl-L-glutamyl 5-phosphate + ADP in the cytosol. Acetylglutamate kinase (EC 2.7.2.8), encoded by WP_012590242.1.
- N-Acetyl-L-glutamate 5-semialdehyde + NADP+ + Phosphate ⇌ N-Acetyl-L-glutamyl 5-phosphate + H+ + NADPH in the cytosol. N-acetyl-g-glutamyl-phosphate reductase (EC 1.2.1.38), encoded by WP_012590884.1.
- N2-Acetyl-L-ornithine + 2-Oxoglutarate ⇌ N-Acetyl-L-glutamate 5-semialdehyde + L-Glutamate in the cytosol. Acetylornithine transaminase (EC 2.6.1.11), encoded by WP_012589872.1 or WP_012590678.1 or WP_049768184.1.
- N-Acetyl-L-glutamate 5-semialdehyde + H2O → Acetate + L-Glutamate 5-semialdehyde in the cytosol. N-acetylornithine deacetylase, encoded by WP_012590053.1.
- L-Glutamate 5-semialdehyde → 1-Pyrroline-5-carboxylate + H+ + H2O in the cytosol. L-glutamate 5-semialdehyde dehydratase (spontaneous), spontaneous (no gene).
- 1-Pyrroline-5-carboxylate + 2 H2O + NAD+ → L-Glutamate + H+ + NADH in the cytosol. 1-pyrroline-5-carboxylate dehydrogenase (EC 1.5.1.12), encoded by WP_012590677.1.
- ATP + L-Glutamate → ADP + L-Glutamate 5-phosphate in the cytosol. Glutamate 5-kinase (EC 2.7.2.11), encoded by WP_012592255.1.
- L-Glutamate 5-phosphate + H+ + NADPH → L-Glutamate 5-semialdehyde + NADP+ + Phosphate in the cytosol. Glutamate-5-semialdehyde dehydrogenase (EC 1.2.1.41), encoded by WP_012592252.1.
- 1-Pyrroline-5-carboxylate + 2 H+ + NADPH → NADP+ + L-Proline in the cytosol. Pyrroline-5-carboxylate reductase (EC 1.5.1.2), encoded by WP_012590177.1.
- FAD + L-Proline → 1-Pyrroline-5-carboxylate + FADH2 + H+ in the cytosol. Proline dehydrogenase (EC 1.5.99.8), encoded by WP_012590677.1.
- 1-Pyrroline-5-carboxylate + 2 H+ + NADH → NAD+ + L-Proline in the cytosol. Pyrroline-5-carboxylate reductase(nadh) (EC 1.5.99.8), encoded by WP_012590177.1.
- H2O + NAD+ + N2-Succinyl-L-glutamate 5-semialdehyde → 2 H+ + NADH + N2-Succinyl-L-glutamate in the cytosol. Succinylglutamic semialdehyde dehydrogenase (EC 1.2.1.71), no gene assigned.
- H2O + N2-Succinyl-L-glutamate → L-Glutamate + Succinate in the cytosol. Succinylglutamate desuccinylase (EC 3.5.1.96), no gene assigned.
- H+ + Ornithine → CO2 + Putrescine in the cytosol. Ornithine Decarboxylase (EC 4.1.1.17), encoded by WP_012589275.1 or WP_012590196.1.
- 2-Oxoglutarate + Putrescine → 4-Aminobutanal + L-Glutamate in the cytosol. Putrescine Transaminase (EC 2.6.1.82), encoded by WP_049768184.1.
- 4-Aminobutanal + H2O + NAD+ → 4-Aminobutanoate + 2 H+ + NADH in the cytosol. Aminobutyraldehyde dehydrogenase (EC 1.2.1.3), encoded by WP_012592396.1 or WP_012592831.1.
- 4-Aminobutanoate + 2-Oxoglutarate → L-Glutamate + Succinic semialdehyde in the cytosol. 4-aminobutyrate transaminase (EC 2.6.1.19), no gene assigned.
- H2O + NAD+ + Succinic semialdehyde → 2 H+ + NADH + Succinate in the cytosol. Succinate-semialdehyde dehydrogenase (NAD) (EC 1.2.1.24), encoded by WP_012590723.1 or WP_012592396.1.
- H2O + NADP+ + Succinic semialdehyde → 2 H+ + NADPH + Succinate in the cytosol. Succinate-semialdehyde dehydrogenase (NADP) (EC 1.2.1.79), encoded by WP_012590723.1 or WP_012592396.1.
- S-Adenosylmethioninamine + Putrescine → 5-Methylthioadenosine + H+ + Spermidine in the cytosol. Spermidine synthase (EC 2.5.1.16), no gene assigned.
- 5-Methylthioadenosine + Phosphate → Adenine + 5-Methylthio-5-deoxy-D-ribose 1-phosphate in the cytosol. 5  methylthioadenosine phosphorylase (EC 2.4.2.28), encoded by WP_012591154.1.
- 5-Methylthio-5-deoxy-D-ribose 1-phosphate ⇌ 5-Methylthio-5-deoxy-D-ribulose 1-phosphate in the cytosol. 5-methylthioribose-1-phosphate isomerase (EC 5.3.1.23), encoded by WP_012592328.1.
- 5-Methylthio-5-deoxy-D-ribulose 1-phosphate → H2O + 2,3-diketo-5-methylthio-1-phosphopentane in the cytosol. 5-Methylthio-5-deoxy-D-ribulose 1-phosphate dehydratase (EC 4.2.1.109), no gene assigned.
- 3 H2O + 2,3-diketo-5-methylthio-1-phosphopentane → Formate + 6 H+ + Phosphate + 2-keto-4-methylthiobutyrate in the cytosol. 2 3 diketo 5 methylthio 1 phosphopentane degradation reaction, no gene assigned.
- 2-Oxoglutarate + Ornithine → L-Glutamate + L-Glutamate 5-semialdehyde in the cytosol. Ornithine transaminase (EC 2.6.1.13), encoded by WP_012590678.1 or WP_049768184.1.
- S-Adenosyl-L-methionine + H+ → S-Adenosylmethioninamine + CO2 in the cytosol. Adenosylmethionine decarboxylase (EC 4.1.1.50), no gene assigned.
- H2O + L-Prolinylglycine → Glycine + L-Proline in the cytosol. Aminopeptidase (pro-gly), encoded by WP_012589245.1 or WP_012590165.1 or WP_012591224.1.
- 2 ATP + L-Glutamine + H2O + Bicarbonate → 2 ADP + Carbamoyl phosphate + L-Glutamate + 2 H+ + Phosphate in the cytosol. Carbamoyl-phosphate synthase (glutamine-hydrolysing) (EC 6.3.5.5), encoded by WP_012589714.1 or WP_012590640.1 or (WP_012589714.1 and WP_012590640.1).

Subsystem: Arginine and proline metabolism